16bestgem Heterosigma akashiwo: Entner-Doudoroff pathway I
Organism: Heterosigma akashiwo
7 reactions and 54 genes.

1. 2-Phospho-D-glycerate hydro-lyase (2PGADEHYDRAT-RXN)
   2-phospho-D-glycerate <-> phosphoenolpyruvate + H2O  (cytosol)
   Genes: (H_akashiwo_Contig631_10_1 and H_akashiwo_Contig569_16_1) or (H_akashiwo_Contig18_70_1) or (H_akashiwo_Contig631_10_1 and H_akashiwo_Contig569_16_1 and H_akashiwo_Contig755_15_1) or (H_akashiwo_Contig792_3_1) or (H_akashiwo_Contig53_22_1)

2. ATP:pyruvate O2-phosphotransferase (PEPDEPHOS-RXN)
   H+ + phosphoenolpyruvate + ADP -> pyruvate + ATP  (cytosol)
   Genes: (H_akashiwo_Contig71_27_1) or (H_akashiwo_Contig694_24_1) or (H_akashiwo_Contig61_38_1) or (H_akashiwo_Contig900_10_1)

3. D-Glyceraldehyde-3-phosphate:NAD+ oxidoreductase(phosphorylating) (GAPOXNPHOSPHN-RXN)
   D-glyceraldehyde 3-phosphate + phosphate + NAD+ <-> H+ + 3-phospho-D-glyceroyl phosphate + NADH  (cytosol)
   Genes: (H_akashiwo_Contig1781_3_1 and H_akashiwo_Contig1502_4_1) or (H_akashiwo_Contig254_23_1) or (H_akashiwo_Contig293_7_1 and H_akashiwo_Contig293_5_1 and H_akashiwo_Contig384_6_1 and H_akashiwo_Contig384_4_1) or (H_akashiwo_Contig192_21_1) or (H_akashiwo_Contig2497_3_1) or (H_akashiwo_Contig347_9_2 and H_akashiwo_Contig572_12_1 and H_akashiwo_Contig438_5_1)

4. ATP:3-phospho-D-glycerate 1-phosphotransferase (PHOSGLYPHOS-RXN)
   3-phospho-D-glycerate + ATP <-> 3-phospho-D-glyceroyl phosphate + ADP  (cytosol)
   Genes: (H_akashiwo_Contig1483_3_1 and H_akashiwo_Contig1189_5_1) or (H_akashiwo_Contig91_17_1) or (H_akashiwo_Contig202_10_1) or (H_akashiwo_Contig3_78_1) or (H_akashiwo_Contig244_6_1) or (H_akashiwo_Contig3_76_1)

5. D-Glucose-6-phosphate:NADP+ 1-oxoreductase (GLU6PDEHYDROG-RXN)
   D-glucopyranose 6-phosphate + NADP+ -> 6-phospho D-glucono-1,5-lactone + NADPH + H+  (cytosol)
   Genes: (H_akashiwo_Contig1669_6_1) or (H_akashiwo_Contig63_20_1 and H_akashiwo_Contig58_8_1 and H_akashiwo_Contig63_21_1) or (H_akashiwo_Contig47_39_1) or (H_akashiwo_Contig1348_7_1) or (H_akashiwo_Contig227_8_1) or (H_akashiwo_Contig63_20_1 and H_akashiwo_Contig63_21_1) or (H_akashiwo_Contig198_5_1)

6. 6-Phospho-D-glucono-1,5-lactone lactonohydrolase (6PGLUCONOLACT-RXN)
   6-phospho D-glucono-1,5-lactone + H2O -> H+ + D-gluconate 6-phosphate  (cytosol)
   Genes: (H_akashiwo_Contig1348_7_1) or (H_akashiwo_Contig947_2_1) or (H_akashiwo_Contig227_8_1) or (H_akashiwo_Contig47_39_1) or (H_akashiwo_Contig9_4_1)

7. 2-Phospho-D-glycerate 2,3-phosphomutase (RXN-15513)
   2-phospho-D-glycerate <-> 3-phospho-D-glycerate  (cytosol)
   Genes: (H_akashiwo_Contig3520_3_1) or (H_akashiwo_Contig466_17_1 and H_akashiwo_Contig206_12_1 and H_akashiwo_Contig18_72_1) or (H_akashiwo_Contig2062_4_1 and H_akashiwo_Contig1629_12_1 and H_akashiwo_Contig1629_13_1 and H_akashiwo_Contig2_192_1) or (H_akashiwo_Contig1873_3_1) or (H_akashiwo_Contig305_1_1 and H_akashiwo_Contig305_2_1) or (H_akashiwo_Contig244_6_1) or (H_akashiwo_Contig732_4_1 and H_akashiwo_Contig2_3_2 and H_akashiwo_Contig9_42_1) or (H_akashiwo_Contig2_192_1) or (H_akashiwo_Contig406_8_1)

Genes: H_akashiwo_Contig631_10_1, H_akashiwo_Contig569_16_1, H_akashiwo_Contig18_70_1, H_akashiwo_Contig755_15_1, H_akashiwo_Contig792_3_1, H_akashiwo_Contig53_22_1, H_akashiwo_Contig1348_7_1, H_akashiwo_Contig947_2_1, H_akashiwo_Contig227_8_1, H_akashiwo_Contig47_39_1, H_akashiwo_Contig9_4_1, H_akashiwo_Contig1781_3_1, H_akashiwo_Contig1502_4_1, H_akashiwo_Contig254_23_1, H_akashiwo_Contig293_7_1, H_akashiwo_Contig293_5_1, H_akashiwo_Contig384_6_1, H_akashiwo_Contig384_4_1, H_akashiwo_Contig192_21_1, H_akashiwo_Contig2497_3_1, H_akashiwo_Contig347_9_2, H_akashiwo_Contig572_12_1, H_akashiwo_Contig438_5_1, H_akashiwo_Contig1669_6_1, H_akashiwo_Contig63_20_1, H_akashiwo_Contig58_8_1, H_akashiwo_Contig63_21_1, H_akashiwo_Contig198_5_1, H_akashiwo_Contig71_27_1, H_akashiwo_Contig694_24_1, H_akashiwo_Contig61_38_1, H_akashiwo_Contig900_10_1, H_akashiwo_Contig1483_3_1, H_akashiwo_Contig1189_5_1, H_akashiwo_Contig91_17_1, H_akashiwo_Contig202_10_1, H_akashiwo_Contig3_78_1, H_akashiwo_Contig244_6_1, H_akashiwo_Contig3_76_1, H_akashiwo_Contig3520_3_1, H_akashiwo_Contig466_17_1, H_akashiwo_Contig206_12_1, H_akashiwo_Contig18_72_1, H_akashiwo_Contig2062_4_1, H_akashiwo_Contig1629_12_1, H_akashiwo_Contig1629_13_1, H_akashiwo_Contig2_192_1, H_akashiwo_Contig1873_3_1, H_akashiwo_Contig305_1_1, H_akashiwo_Contig305_2_1, H_akashiwo_Contig732_4_1, H_akashiwo_Contig2_3_2, H_akashiwo_Contig9_42_1, H_akashiwo_Contig406_8_1